Clusters of the STRING functional association network
Organism: Pantoea vagans

Mixed, incl. Riboflavin metabolic process, and NusB family: mscL, trkA, ALV90819.1, fmt, def, smg, ribB, ribA, ALV92512.1, ALV93200.1, thiL, nusB, ribH, ribD, nrdR, ALV93206.1, ALV93207.1, ALV93899.1
Mixed, incl. Riboflavin metabolic process, and BON domain: ribB, ribA, ALV92512.1, ALV93200.1, thiL, nusB, ribH, ribD, nrdR, ALV93206.1, ALV93207.1
Riboflavin metabolic process: ribB, ribA, ALV92512.1, ribH, ribD
Mixed, incl. Potassium ion transmembrane transport, and NusB family: mscL, trkA, ALV90819.1, fmt, def, smg, ALV93899.1
Pyridine nucleotide biosynthetic process, and Cellular modified amino acid biosynthetic process: folB, ALV91284.1, ALV94296.1, ALV91641.1, ALV92551.1, nadE, ALV92553.1, pncB, ALV93009.1, nadA, ALV94410.1, sfsA, gluQ, pcnB, ALV93388.1, panB, panC, panD, ALV93426.1, ALV93544.1, folP
Mixed, incl. Cellular modified amino acid biosynthetic process, and mRNA processing: folB, ALV91284.1, ALV91641.1, ALV94410.1, sfsA, gluQ, pcnB, ALV93388.1, panB, panC, panD, folP
Pantothenate biosynthesis, and mRNA processing: gluQ, pcnB, panB, panC, panD
Structural constituent of ribosome: rpsL, rpsG, rpsJ, rplC, rplD, rplW, rplB, rpsS, rplV, rpsC, rplP, rpmC, rpsQ, rplN, rplX, rplE, rpsN, rpsH, rplF, rplR, rpsE, rpmD, rplO, secY, rpmJ, rpsM, rpsK, rpsD, rplQ, rpsR, rplI, rpsU, rplS, ALV91341.1, rplY, fusA-2, prfA, rplT, rpmI, rpmF, infA, frr, rpsT, rpsO, rpmA, rplU, rplM, rplL, rplJ, rplA, rplK, ALV94022.1, rpmB, rpmG, rpmE
NAD biosynthetic process: ALV94296.1, pncB, ALV93009.1, nadA, ALV93426.1, ALV93544.1
Bacterial nucleoid, and Purine salvage: recR, ALV93145.1, apt, ALV93148.1, ALV93605.1
Structural constituent of ribosome: rpsL, rpsG, rpsJ, rplC, rplD, rplW, rplB, rpsS, rplV, rpsC, rplP, rpmC, rpsQ, rplN, rplX, rplE, rpsN, rpsH, rplF, rplR, rpsE, rpmD, rplO, secY, rpmJ, rpsM, rpsK, rpsD, rplQ, rpsR, rplI, rpsU, rplS, rplY, rplT, rpmI, rpmF, infA, rpsT, rpsO, rpmA, rplU, rplM, rplL, rplJ, rplA, rplK, ALV94022.1, rpmB, rpmG
Mixed, incl. Coenzyme A metabolic process, and dUTPase: coaE, zapD, yacG, slmA, dut, coaBC, mutM
rRNA-binding, and Signal sequence binding: rpsL, rpsG, rpsJ, rplC, rplD, rplW, rplB, rpsS, rplV, rpsC, rplP, rpmC, rpsQ, rplN, rplX, rplE, rpsN, rpsH, rplF, rplR, rpsE, rpmD, rplO, secY, rpmJ, rpsM, rpsK, rpsD, rplQ, infA, rpsO, rplM, rplJ, ALV94022.1
Mixed, incl. Citrate cycle (TCA cycle), and Glycine metabolic process: ALV90680.1, pckA, mdh, fadH, ALV91168.1, gcvT, gcvH, gcvP, glnB, glyA, ALV91467.1, ALV91623.1, maeA, prs, lplA, fumC, ALV92622.1, ALV92657.1, sucD, sucC, ALV93026.1, ALV93027.1, sdhB, sdhA, sdhD, ALV93031.1, gltA, folD, ALV93164.1, glnK, glnD, acnB, lpdA, aceF, aceE, ALV93675.1, glnG, glnL, glnA, sthA, mqo
Citrate cycle (TCA cycle), and Glycine catabolic process: ALV90680.1, pckA, mdh, ALV91168.1, gcvT, gcvH, gcvP, glyA, ALV91623.1, maeA, prs, lplA, fumC, ALV92622.1, ALV92657.1, sucD, sucC, ALV93026.1, ALV93027.1, sdhB, sdhA, sdhD, ALV93031.1, gltA, folD, acnB, lpdA, aceF, aceE, sthA, mqo
Tricarboxylic acid cycle, and Citrate cycle (TCA cycle): pckA, mdh, ALV91623.1, maeA, fumC, ALV92622.1, ALV92657.1, sucD, sucC, sdhB, sdhA, sdhD, ALV93031.1, gltA, acnB, mqo
Tricarboxylic acid cycle, and 4Fe-4S dicluster domain: mdh, ALV92622.1, ALV92657.1, sucD, sucC, sdhB, sdhA, sdhD, ALV93031.1, gltA, acnB
Succinate dehydrogenase activity, and succinate-CoA ligase activity: sucD, sucC, sdhB, sdhA, sdhD, ALV93031.1
Tricarboxylic acid cycle: mdh, ALV92622.1, ALV92657.1, gltA, acnB
rRNA-binding: rplC, rplW, rplB, rplV, rplP, rpmC, rplN, rplX, rplE, rplF, rplR, rpmD, rplO, infA, rplM, rplJ
Mixed, incl. Lipoyl, and Tetrahydrofolate interconversion: ALV90680.1, ALV91168.1, gcvT, gcvH, gcvP, glyA, prs, lplA, ALV93026.1, ALV93027.1, folD, lpdA, aceF, aceE, sthA
Mixed, incl. Lipoyl, and Pyridine nucleotide-disulphide oxidoreductase, dimerisation domain: ALV90680.1, gcvH, prs, lplA, ALV93026.1, ALV93027.1, lpdA, aceF, aceE, sthA
Oxoglutarate dehydrogenase complex, and Glycine cleavage complex: gcvH, prs, lplA, ALV93026.1, ALV93027.1
Large ribosomal subunit, and Methylation: rplC, rplW, rplV, rpmD, rplO, rplM
Tetrahydrofolate interconversion, and Glycine catabolic process: ALV91168.1, gcvT, gcvP, glyA, folD
Mixed, incl. Regulation of nitrogen utilization, and Malic enzyme activity: fadH, glnB, ALV91467.1, ALV93164.1, glnK, glnD, ALV93675.1, glnA
Mixed, incl. Fatty acid degradation, and acetyl-CoA biosynthetic process: ALV90877.1, aas, lplT, ALV91312.1, ALV91579.1, fadI, fadJ, ALV91617.1, ackA, ALV92063.1, ALV92103.1, ALV92147.1, ALV92597.1, pflB, pflA, ALV94395.1, ALV93163.1, ALV93189.1, ALV93190.1, fadE, ALV93793.1, fadB, fadA
Lipid oxidation, and CoA-ligase activity: ALV90877.1, ALV91579.1, fadI, fadJ, ALV92063.1, ALV92147.1, ALV92597.1, fadE, fadB, fadA
Geraniol degradation: fadI, fadJ, fadE, fadB, fadA
Mixed, incl. acetyl-CoA biosynthetic process, and CoA binding domain: ALV91312.1, ALV91617.1, ackA, ALV92103.1, pflB, pflA
Glycolysis, and Pentose-phosphate shunt: ALV90721.1, malQ, tkt, gapA, pgk, ALV91158.1, rpiA, eno, tkt-2, tal, ALV91752.1, pyk, zwf, ALV92084.1, ALV92514.1, gpmA, ALV93045.1, tal-2, ALV93849.1, glgA, glgC, glgX, glgB, pgi, pfkA, tpiA
Glycolysis, and Pentose-phosphate shunt: tkt, gapA, pgk, ALV91158.1, rpiA, eno, tkt-2, tal, ALV91752.1, pyk, zwf, ALV92084.1, ALV92514.1, gpmA, tal-2, pfkA, tpiA
Glycolysis, and Glyceraldehyde 3-phosphate dehydrogenase, C-terminal domain: gapA, pgk, ALV91158.1, eno, pyk, ALV92084.1, ALV92514.1, gpmA, tal-2, pfkA, tpiA
Glycolysis: pgk, eno, ALV92084.1, gpmA, tpiA
Pentose-phosphate shunt: rpiA, tkt-2, tal, ALV91752.1, zwf
Glycogen metabolic process, and Carbohydrate phosphorylase: malQ, ALV93849.1, glgA, glgC, glgX, glgB
Mixed, incl. Glyoxylate cycle, and Aldolase/RraA: acs, ALV93772.1, actP, aceK, ALV93869.1, ALV93870.1, rraA
Oxidative phosphorylation: ppa, ALV91090.1, ALV91367.1, nuoA, nuoB, nuoC, ALV91628.1, nuoF, ALV91630.1, nuoH, nuoI, nuoJ, nuoK, ALV91635.1, ALV91636.1, nuoN, ALV91703.1, ALV94397.1, ALV94398.1, ALV93183.1, ALV93184.1, ALV93185.1, ALV93186.1, cyoE, ALV93188.1, atpC, atpD, atpG, atpA, atpH, atpF, atpE, atpB, ALV94115.1
Oxidoreduction-driven active transmembrane transporter activity, and Ubiquinone: ALV91090.1, ALV91367.1, nuoA, nuoB, nuoC, ALV91628.1, nuoF, ALV91630.1, nuoH, nuoI, nuoJ, nuoK, ALV91635.1, ALV91636.1, nuoN, ALV91703.1, ALV93183.1, ALV93184.1, ALV93185.1, ALV93186.1, cyoE, ALV93188.1
NADH dehydrogenase (quinone) activity: nuoA, nuoB, ALV91628.1, nuoF, ALV91630.1, nuoH, nuoI, nuoJ, nuoK, ALV91635.1, ALV91636.1, nuoN
